Abscisate biosynthesis in Nicotiana tabacum

Class: Plant hormone biosynthesis. Proteins placed by automatic annotation (unreviewed entries).

Member: zeaxanthin epoxidase (EC 1.14.15.21). Genes: LOC107763949 (A0A1S3XDC8), LOC107797654 (A0A1S4AH78)
  all-trans-zeaxanthin + 4 reduced [2Fe-2S]-[ferredoxin] + 2 O2 + 4 H(+) = all-trans-violaxanthin + 4 oxidized [2Fe-2S]-[ferredoxin] + 2 H2O [RHEA:32443]
